# Cellular respiration > oxidative phosphorylation > NADH dehydrogenase complex > module P (proton translocation)

Organism: Petunia axillaris
Source: MapMan bin assignment (PLAZA 5.0)

Cellular respiration > oxidative phosphorylation > NADH dehydrogenase complex > module P (proton translocation) > component ND3/NQO7 (2):
Peaxi162Scf00625g00027, Peaxi162Scf00588g00111

Cellular respiration > oxidative phosphorylation > NADH dehydrogenase complex > module P (proton translocation) > component ND6/NQO10 (2):
Peaxi162Scf00456g00032, Peaxi162Scf00456g00029

Identifier: 2.4.1.3
Parent bin: Cellular respiration > oxidative phosphorylation > NADH dehydrogenase complex
Child terms with annotated genes: Cellular respiration > oxidative phosphorylation > NADH dehydrogenase complex > module P (proton translocation) > component ND3/NQO7 (2); Cellular respiration > oxidative phosphorylation > NADH dehydrogenase complex > module P (proton translocation) > component ND6/NQO10 (2)
